A KEGG organism pathway
Organism: Ichthyobacterium seriolicida (Prokaryotes > Bacteria > Bacteroidota > Ichthyobacterium)
Projected from a reference pathway through KEGG orthologs, so not all of it need apply to this organism.

Reactions:
- beta-Alanine <=> 3-Oxopropanoate. beta-Alanine + 2-Oxoglutarate <=> 3-Oxopropanoate + L-Glutamate (R00908, EC 2.6.1.55). Catalysed by taurine---2-oxoglutarate transaminase: JBKA6_1206.
- beta-Alanine => Pantothenate. ATP + (R)-Pantoate + beta-Alanine <=> AMP + Diphosphate + Pantothenate (R02473, EC 6.3.2.1). Catalysed by pantoate--beta-alanine ligase: JBKA6_0915.

Compounds on the reference map, across all species:
Acetyl-CoA; L-Aspartate; Malonyl-CoA; beta-Alanine; Propanoyl-CoA; Uracil; L-Histidine; 3-Oxopropanoate; Spermidine; 4-Aminobutanoate; Malonate; Carnosine; 5,6-Dihydrouracil; 4-Aminobutyraldehyde; Spermine; Propynoate; Pantothenate; Propenoyl-CoA; 1,3-Diaminopropane; 3-Hydroxypropanoate; N-Acetyl-beta-alanine; beta-Alanyl-N(pi)-methyl-L-histidine; beta-Alanyl-CoA; 3-Ureidopropionate; D-4'-Phosphopantothenate; Quinolinate; beta-Alanyl-L-arginine; beta-Alanyl-L-lysine; 3-Aminopropanal; 3-Hydroxypropionyl-CoA; beta-Nitropropanoate; 3-Aminopropiononitrile

The pathway described above: beta-Alanine metabolism - Ichthyobacterium seriolicida
KEGG pathway ise00410
Class: Metabolism > Metabolism of other amino acids

Related pathways:
- Fatty acid biosynthesis; Pyrimidine metabolism; Alanine, aspartate and glutamate metabolism; Arginine and proline metabolism; Cyanoamino acid metabolism; Propanoate metabolism; Pantothenate and CoA biosynthesis
